ammonia assimilation cycle II in Hypericibacter adhaerens
Subsystem of Hypericibacter-adhaerens (paromita98/RECONSTRUCTION-OF-GENOME-SCALE-METABOLIC-MODEL), a genome-scale metabolic model of Hypericibacter adhaerens. It holds 4 reactions and 3 genes.

reaction | equation | compartment | EC | gene rule | PMID
rxn31278_c0: glutamine synthetase, putative | NH3 + ATP + Undecaprenyl-diphospho-N-acetylmuramoyl-(N-acetylglucosamine)-L-alanyl-D-glutamyl-L-lysyl-D-alanyl-D-alanine → Phosphate + H+ + ADP + Undecaprenyl-diphospho-N-acetylmuramoyl-(N-acetylglucosamine)-L-alanyl-D-glutaminyl-L-lysyl-D-alanyl-D-alanine | cytosol | 6.3.1.2 | NZ_CP042582_1_1988058_1989338 or NZ_CP042582_1_2635622_2637013 | -
rxn31279_c0: glutamine synthetase, putative | NH3 + ATP + Undecaprenyl-diphospho-N-acetylmuramoyl--N-acetylglucosamine-L-ala-D-glu-meso-2-6-diaminopimeloyl-D-ala-D-ala → Phosphate + H+ + ADP + Undecaprenyl-diphospho-N-acetylmuramoyl-(N-acetylglucosamine)-L-alanyl-D-glutaminyl-meso-2,6-diaminopimeloyl-D-alanyl-D-alanine | cytosol | 6.3.1.2 | NZ_CP042582_1_1988058_1989338 or NZ_CP042582_1_2635622_2637013 | -
rxn00187_c0: L-Glutamate:ammonia ligase (ADP-forming) | NH3 + ATP + L-Glutamate → Phosphate + H+ + ADP + L-Glutamine | cytosol | 6.3.1.2 | NZ_CP042582_1_1988058_1989338 or NZ_CP042582_1_2635622_2637013 | -
rxn05760_c0: L-Glutamate:ferredoxin oxidoreductase (transaminating) | 2 H+ + 2-Oxoglutarate + L-Glutamine + 2 Reducedferredoxin → 2 L-Glutamate + 2 Oxidizedferredoxin | cytosol | 1.4.7.1 | NZ_CP042582_1_254103_258593 | -

Genes: NZ_CP042582_1_1988058_1989338, NZ_CP042582_1_2635622_2637013, NZ_CP042582_1_254103_258593